Organism: Vibrio mytili. Proteins placed by automatic annotation (unreviewed entries).

Member: glycine hydroxymethyltransferase (EC 2.1.2.1). Genes: glyA (SU60_09930, A0A0C3HS99), glyA (SU60_00800, A0A0C3IBJ8)
  (6R)-5,10-methylene-5,6,7,8-tetrahydrofolate + glycine + H2O = (6S)-5,6,7,8-tetrahydrofolate + L-serine [RHEA:15481]
Member: methylenetetrahydrofolate reductase (NADH) (EC 1.5.1.54); methylenetetrahydrofolate reductase [NAD(P)H] (EC 1.5.1.20). Genes: metF (SU60_05720, A0A0C3DK16)
  (6S)-5-methyl-5,6,7,8-tetrahydrofolate + NAD(+) = (6R)-5,10-methylene-5,6,7,8-tetrahydrofolate + NADH + H(+) [RHEA:19821]
Member: formate--tetrahydrofolate ligase (EC 6.3.4.3). Genes: fhs (SU60_00670, A0A0C3IDD3)
  (6S)-5,6,7,8-tetrahydrofolate + formate + ATP = (6R)-10-formyltetrahydrofolate + ADP + phosphate [RHEA:20221]
Member: methenyltetrahydrofolate cyclohydrolase (EC 3.5.4.9); methylenetetrahydrofolate dehydrogenase (NADP(+)) (EC 1.5.1.5). Genes: folD (SU60_02890, A0A0C3HVI8)
  (6R)-5,10-methenyltetrahydrofolate + H2O = (6R)-10-formyltetrahydrofolate + H(+) [RHEA:23700]
  (6R)-5,10-methylene-5,6,7,8-tetrahydrofolate + NADP(+) = (6R)-5,10-methenyltetrahydrofolate + NADPH [RHEA:22812]

Pathway: tetrahydrofolate interconversion (one-carbon metabolism) in Vibrio mytili.
